Organism: Flavobacterium terrigena. Proteins placed by automatic annotation (unreviewed entries).

Member: D-alanine--D-alanine ligase (EC 6.3.2.4). Genes: ddl (SAMN05660918_2488, A0A1H6WH34)
  2 D-alanine + ATP = D-alanyl-D-alanine + ADP + phosphate + H(+) [RHEA:11224]
Member: UDP-N-acetylmuramate dehydrogenase (EC 1.3.1.98). Genes: murB (SAMN05660918_1082, A0A1H6RVU3)
  UDP-N-acetyl-alpha-D-muramate + NADP(+) = UDP-N-acetyl-3-O-(1-carboxyvinyl)-alpha-D-glucosamine + NADPH + H(+) [RHEA:12248]
Member: glutamate racemase (EC 5.1.1.3). Genes: murI (SAMN05660918_2730, A0A1H6X995)
  L-glutamate = D-glutamate [RHEA:12813]
Member: UDP-N-acetylmuramoyl-L-alanine--D-glutamate ligase (EC 6.3.2.9). Genes: murD (SAMN05660918_2634, A0A1H6WU94)
  UDP-N-acetyl-alpha-D-muramoyl-L-alanine + D-glutamate + ATP = UDP-N-acetyl-alpha-D-muramoyl-L-alanyl-D-glutamate + ADP + phosphate + H(+) [RHEA:16429]
Member: UDP-N-acetylglucosamine 1-carboxyvinyltransferase (EC 2.5.1.7). Genes: murA (SAMN05660918_0218, A0A1H6Q2G1)
  phosphoenolpyruvate + UDP-N-acetyl-alpha-D-glucosamine = UDP-N-acetyl-3-O-(1-carboxyvinyl)-alpha-D-glucosamine + phosphate [RHEA:18681]
Member: UDP-N-acetylmuramate--L-alanine ligase (EC 6.3.2.8). Genes: murC (SAMN05660918_2631, A0A1H6X5S6)
  UDP-N-acetyl-alpha-D-muramate + L-alanine + ATP = UDP-N-acetyl-alpha-D-muramoyl-L-alanine + ADP + phosphate + H(+) [RHEA:23372]
Member: UDP-N-acetylmuramoyl-L-alanyl-D-glutamate--2,6-diaminopimelate ligase (EC 6.3.2.13). Genes: murE (SAMN05660918_2636, A0A1H6WX16)
  UDP-N-acetyl-alpha-D-muramoyl-L-alanyl-D-glutamate + meso-2,6-diaminopimelate + ATP = UDP-N-acetyl-alpha-D-muramoyl-L-alanyl-gamma-D-glutamyl-meso-2,6-diaminopimelate + ADP + phosphate + H(+) [RHEA:23676]
Member: peptidoglycan glycosyltransferase (EC 2.4.99.28). Genes: mtgA (SAMN05660918_2762, A0A1H6X8Q1)
  [GlcNAc-(1->4)-Mur2Ac(oyl-L-Ala-gamma-D-Glu-L-Lys-D-Ala-D-Ala)](n)-di-trans,octa-cis-undecaprenyl diphosphate + beta-D-GlcNAc-(1->4)-Mur2Ac(oyl-L-Ala-gamma-D-Glu-L-Lys-D-Ala-D-Ala)-di-trans,octa-cis-undecaprenyl diphosphate = [GlcNAc-(1->4)-Mur2Ac(oyl-L-Ala-gamma-D-Glu-L-Lys-D-Ala-D-Ala)](n+1)-di-trans,octa-cis-undecaprenyl diphosphate + di-trans,octa-cis-undecaprenyl diphosphate + H(+) [RHEA:23708]
Member: UDP-N-acetylmuramoyl-tripeptide--D-alanyl-D-alanine ligase (EC 6.3.2.10). Genes: murF (SAMN05660918_0926, A0A1H6RDQ5)
  D-alanyl-D-alanine + UDP-N-acetyl-alpha-D-muramoyl-L-alanyl-gamma-D-glutamyl-meso-2,6-diaminopimelate + ATP = UDP-N-acetyl-alpha-D-muramoyl-L-alanyl-gamma-D-glutamyl-meso-2,6-diaminopimeloyl-D-alanyl-D-alanine + ADP + phosphate + H(+) [RHEA:28374]
Member: phospho-N-acetylmuramoyl-pentapeptide-transferase (EC 2.7.8.13). Genes: mraY (SAMN05660918_2635, A0A1H6WWX9)
  UDP-N-acetyl-alpha-D-muramoyl-L-alanyl-gamma-D-glutamyl-meso-2,6-diaminopimeloyl-D-alanyl-D-alanine + di-trans,octa-cis-undecaprenyl phosphate = di-trans,octa-cis-undecaprenyl diphospho-N-acetyl-alpha-D-muramoyl-L-alanyl-D-glutamyl-meso-2,6-diaminopimeloyl-D-alanyl-D-alanine + UMP [RHEA:28386]
Member: undecaprenyldiphospho-muramoylpentapeptide beta-N-acetylglucosaminyltransferase (EC 2.4.1.227). Genes: murG (SAMN05660918_2632, A0A1H6WYG0)
  di-trans,octa-cis-undecaprenyl diphospho-N-acetyl-alpha-D-muramoyl-L-alanyl-D-glutamyl-meso-2,6-diaminopimeloyl-D-alanyl-D-alanine + UDP-N-acetyl-alpha-D-glucosamine = di-trans,octa-cis-undecaprenyl diphospho-[N-acetyl-alpha-D-glucosaminyl-(1->4)]-N-acetyl-alpha-D-muramoyl-L-alanyl-D-glutamyl-meso-2,6-diaminopimeloyl-D-alanyl-D-alanine + UDP + H(+) [RHEA:31227]
Other members. Genes: SAMN05660918_0339 (A0A1H6QLF2), SAMN05660918_0365 (A0A1H6QLT7), SAMN05660918_2646 (A0A1H6X7Z5)

Pathway: peptidoglycan biosynthesis (cell wall biogenesis) in Flavobacterium terrigena.
